Organism: Cellulosimicrobium cellulans F16. Proteins placed by automatic annotation (unreviewed entries).

Member: phosphoenolpyruvate guanylyltransferase (EC 2.7.7.105). Genes: fbiD (M768_18295, A0A0M0F2Y2)
  phosphoenolpyruvate + GTP + H(+) = enolpyruvoyl-2-diphospho-5'-guanosine + diphosphate [RHEA:30519]

Pathway: coenzyme F420 biosynthesis (cofactor biosynthesis) in Cellulosimicrobium cellulans F16.
